Organism: Tepidibacillus fermentans. Proteins placed by automatic annotation (unreviewed entries).

Sub-pathway: 1,4-dihydroxy-2-naphthoate from chorismate
Step 4 of 7: o-succinylbenzoate synthase (EC 4.2.1.113). Genes: menC (EDD72_10976, A0A4R3KGG6)
  (1R,6R)-6-hydroxy-2-succinyl-cyclohexa-2,4-diene-1-carboxylate = 2-succinylbenzoate + H2O [RHEA:10196]

Pathway: 1,4-dihydroxy-2-naphthoate biosynthesis (quinol/quinone metabolism) in Tepidibacillus fermentans.
